A KEGG organism pathway
Organism: Myotis davidii (David's myotis) (Eukaryotes > Animals > Mammals > Chiroptera)
Derived from the reference map by orthology, which does not show that the pathway is active here.

Reaction sequence 1 (genes listed for only part of it):
1) [Protein]-L-serine + UDP-N-acetyl-D-galactosamine => Tn antigen. UDP-N-acetyl-D-galactosamine + [Protein]-L-serine <=> UDP + Tn antigen (R05907, EC 2.4.1.41). Catalysed by polypeptide N-acetylgalactosaminyltransferase: GALNT9 (102754551), GALNT13 (102755902), GALNT8 (102756248), GALNT15 (102758203), GALNT4 (102760009), GALNTL6 (102763711), GALNT5 (102765221), GALNT12 (102765765), GALNT3 (102766931), GALNT2 (102766995), GALNTL5 (102767509), GALNT11 (102767789), GALNT6 (102768214), GALNT10 (102768640), GALNT7 (102768659), GALNT18 (102770670), GALNT16 (102773048), GALNT14 (102773923), GALNT17 (102774796), GALNT1 (102775349).
2) Tn antigen => Thomsen-Friedenreich antigen. UDP-D-galactose + Tn antigen <=> UDP + Thomsen-Friedenreich antigen (R05908, EC 2.4.1.122). Catalysed by glycoprotein-N-acetylgalactosamine 3-beta-galactosyltransferase: C1GALT1 (102754234); C1GALT1-specific chaperone 1: C1GALT1C1 (102758844).
3) Thomsen-Friedenreich antigen => (Gal)1 (GalNAc)1 (GlcNAc)1 (Ser/Thr)1. UDP-N-acetyl-D-glucosamine + Thomsen-Friedenreich antigen <=> UDP + G00025 (R05912, EC 2.4.1.102). Catalysed by beta-1,3-galactosyl-O-glycosyl-glycoprotein beta-1,6-N-acetylglucosaminyltransferase: GCNT1 (102759783); N-acetylglucosaminyltransferase 3, mucin type: GCNT3 (102751306); beta-1,6-N-acetylglucosaminyltransferase 4: GCNT4 (102763373).
4) From the product of step 1: Tn antigen => (GalNAc)1 (GlcNAc)1 (Ser/Thr)1. Reaction R05909. No gene is listed for this step.
5) (GalNAc)1 (GlcNAc)1 (Ser/Thr)1 => (GalNAc)1 (GlcNAc)2 (Ser/Thr)1. UDP-N-acetyl-D-glucosamine + G00028 <=> UDP + G00029 (R05915, EC 2.4.1.148). Catalysed by N-acetylglucosaminyltransferase 3, mucin type: GCNT3.
6) From the product of step 1: Tn antigen => (GalNAc)1 (GlcNAc)1 (Ser/Thr)1. UDP-N-acetyl-D-glucosamine + Tn antigen <=> UDP + G00031 (R05910, EC 2.4.1.102). Catalysed by beta-1,3-galactosyl-O-glycosyl-glycoprotein beta-1,6-N-acetylglucosaminyltransferase: GCNT1.

Further reactions:
* Tn antigen => Sialyl-Tn antigen. CMP-N-acetylneuraminate + Tn antigen <=> CMP + Sialyl-Tn antigen (R05911, EC 2.4.3.3). Catalysed by alpha-N-acetylgalactosaminide alpha-2,6-sialyltransferase (sialyltransferase 7A): ST6GALNAC1 (102763652).
* Thomsen-Friedenreich antigen => Sialyl T antigen. CMP-N-acetylneuraminate + Thomsen-Friedenreich antigen <=> CMP + Sialyl T antigen (R05913, EC 2.4.3.4). Catalysed by beta-galactoside alpha-2,3-sialyltransferase (sialyltransferase 4A): ST3GAL1 (102757000); beta-galactoside alpha-2,3-sialyltransferase (sialyltransferase 4B): ST3GAL2 (102756343).
* Sialyl T antigen => (Gal)1 (GalNAc)1 (Neu5Ac)2 (Ser/Thr)1. CMP-N-acetylneuraminate + Sialyl T antigen <=> CMP + G00027 (R05914, EC 2.4.3.3, 2.4.3.7). Catalysed by N-acetylgalactosaminide alpha-2,6-sialyltransferase (sialyltransferase 7C): ST6GALNAC3 (102760172); N-acetylgalactosaminide alpha-2,6-sialyltransferase (sialyltransferase 7D): ST6GALNAC4 (102754268); alpha-N-acetylgalactosaminide alpha-2,6-sialyltransferase (sialyltransferase 7A): ST6GALNAC1; alpha-N-acetylgalactosaminide alpha-2,6-sialyltransferase (sialyltransferase 7B): ST6GALNAC2 (102756729).
* Thomsen-Friedenreich antigen => (Gal)1 (GalNAc)1 (Neu5Ac)1 (Ser/Thr)1. CMP-N-acetylneuraminate + Thomsen-Friedenreich antigen <=> CMP + G10794 (R12704, EC 2.4.3.3). Catalysed by alpha-N-acetylgalactosaminide alpha-2,6-sialyltransferase (sialyltransferase 7A): ST6GALNAC1; alpha-N-acetylgalactosaminide alpha-2,6-sialyltransferase (sialyltransferase 7B): ST6GALNAC2.
* Thomsen-Friedenreich antigen => (Gal)1 (GalNAc)1 (GlcNAc)1 (Ser/Thr)1. UDP-N-acetyl-D-glucosamine + Thomsen-Friedenreich antigen <=> UDP + G13153 (R12705). Catalysed by beta-1,3-N-acetylglucosaminyltransferase 3: B3GNT3 (102767713).
* (GalNAc)1 (GlcNAc)1 (Ser/Thr)1 => (Gal)1 (GalNAc)1 (GlcNAc)1 (Ser/Thr)1. UDP-D-galactose + G00031 <=> UDP + G00032 (R07628, EC 2.4.1.-). Catalysed by beta-1,4-galactosyltransferase 5: B4GALT5 (102772655).

This pathway is Mucin type O-glycan biosynthesis - Myotis davidii (David's myotis).
KEGG pathway myd00512
Class: Metabolism > Glycan biosynthesis and metabolism
